A KEGG organism pathway
Organism: Microbispora hainanensis (Prokaryotes > Bacteria > Actinomycetota > Microbispora)
The steps and any description are KEGG's general ones. This genome's genes are matched to them by orthology.

Reaction sequence 1 (genes listed for only part of it):
(1) L-Glutamate => 4-Aminobutanoate. Reaction R00261. No gene is listed for this step.
(2) 4-Aminobutanoate <=> Succinate semialdehyde. 4-Aminobutanoate + 2-Oxoglutarate <=> Succinate semialdehyde + L-Glutamate (R01648, EC 2.6.1.19). Catalysed by 4-aminobutyrate aminotransferase: OHB01_20945; 4-aminobutyrate aminotransferase / (S)-3-amino-2-methylpropionate transaminase / 5-aminovalerate transaminase: gabT (OHB01_20990).
(3) Succinate semialdehyde => Succinate. Succinate semialdehyde + NAD+ + H2O <=> Succinate + NADH + H+ (R00713, EC 1.2.1.16). Catalysed by succinate-semialdehyde dehydrogenase / glutarate-semialdehyde dehydrogenase: OHB01_13585, OHB01_16360, OHB01_26515. Alternatively: Succinate semialdehyde + NADP+ + H2O <=> Succinate + NADPH + H+ (R00714, EC 1.2.1.16, 1.2.1.79). Catalysed by succinate-semialdehyde dehydrogenase / glutarate-semialdehyde dehydrogenase: OHB01_13585, OHB01_16360, OHB01_26515.

Further reactions:
* L-Glutamate <=> Ammonia + 2-Oxoglutarate. L-Glutamate + NAD+ + H2O <=> 2-Oxoglutarate + Ammonia + NADH + H+ (R00243, EC 1.4.1.2, 1.4.1.3). Catalysed by glutamate dehydrogenase (NAD(P)+): OHB01_22335; glutamate dehydrogenase: OHB01_18120.
* L-Glutamate <=> Ammonia + 2-Oxoglutarate. L-Glutamate + NADP+ + H2O <=> 2-Oxoglutarate + Ammonia + NADPH + H+ (R00248, EC 1.4.1.13, 1.4.1.3, 1.4.1.4). Catalysed by glutamate dehydrogenase (NAD(P)+): OHB01_22335; glutamate dehydrogenase (NADP+): gdhA (OHB01_36520); glutamate synthase (NADPH) large chain: gltB (OHB01_24660); glutamate synthase (NADPH) small chain: OHB01_24665.
* L-Glutamine + 2-Oxoglutarate => L-Glutamate. 2 L-Glutamate + NADP+ <=> L-Glutamine + 2-Oxoglutarate + NADPH + H+ (R00114, EC 1.4.1.13). Catalysed by glutamate synthase (NADPH) large chain: gltB; glutamate synthase (NADPH) small chain: OHB01_24665.
* L-Glutamate => L-Glutamine. ATP + L-Glutamate + Ammonia <=> ADP + Orthophosphate + L-Glutamine (R00253, EC 6.3.1.2). Catalysed by glutamine synthetase: OHB01_14675, OHB01_20340, glnA (OHB01_23190), glnA (OHB01_23290), OHB01_32085.
* L-Glutamine => Ammonia + L-Glutamate. L-Glutamine + H2O <=> L-Glutamate + Ammonia (R00256, EC 3.5.1.2, 6.3.5.5). Catalysed by carbamoyl-phosphate synthase large subunit: carB (OHB01_23885); carbamoyl-phosphate synthase small subunit: carA (OHB01_23880); phosphoribosylformylglycinamidine synthase subunit PurQ / glutaminase: purQ (OHB01_06820).
* L-Glutamine => Carbamoyl phosphate. 2 ATP + L-Glutamine + HCO3- + H2O <=> 2 ADP + Orthophosphate + L-Glutamate + Carbamoyl phosphate (R00575, EC 6.3.5.5). Catalysed by carbamoyl-phosphate synthase large subunit: carB; carbamoyl-phosphate synthase small subunit: carA.
* L-Glutamine => D-Glucosamine 6-phosphate. L-Glutamine + D-Fructose 6-phosphate <=> L-Glutamate + D-Glucosamine 6-phosphate (R00768, EC 2.6.1.16). Catalysed by glutamine---fructose-6-phosphate transaminase (isomerizing): OHB01_08930, OHB01_12780, OHB01_17720, glmS (OHB01_36235).
* L-Glutamine => 5-Phosphoribosylamine. 5-Phosphoribosylamine + Diphosphate + L-Glutamate <=> L-Glutamine + 5-Phospho-alpha-D-ribose 1-diphosphate + H2O (R01072, EC 2.4.2.14). Catalysed by amidophosphoribosyltransferase: purF (OHB01_06890).
* (S)-1-Pyrroline-5-carboxylate <=> L-Glutamate. (S)-1-Pyrroline-5-carboxylate + NAD+ + 2 H2O <=> L-Glutamate + NADH + H+ (R00707, EC 1.2.1.88). Catalysed by 1-pyrroline-5-carboxylate dehydrogenase: pruA (OHB01_25425).
* (S)-1-Pyrroline-5-carboxylate <=> L-Glutamate. (S)-1-Pyrroline-5-carboxylate + NADP+ + 2 H2O <=> L-Glutamate + NADPH + H+ (R00708, EC 1.2.1.88). Catalysed by 1-pyrroline-5-carboxylate dehydrogenase: pruA.
* Pyruvate => L-Alanine. L-Alanine + NAD+ + H2O <=> Pyruvate + Ammonia + NADH + H+ (R00396, EC 1.4.1.1). Catalysed by alanine dehydrogenase: ald (OHB01_18405), ald (OHB01_23010).
* L-Aspartate <=> Oxaloacetate. L-Aspartate + 2-Oxoglutarate <=> Oxaloacetate + L-Glutamate (R00355, EC 2.6.1.1). Catalysed by aspartate aminotransferase: OHB01_15885.
* L-Aspartate => Oxaloacetate. L-Aspartate + H2O + Oxygen <=> Oxaloacetate + Ammonia + Hydrogen peroxide (R00357, EC 1.4.3.16). Catalysed by L-aspartate oxidase: OHB01_08220.
* L-Asparagine => L-Aspartate. L-Asparagine + H2O <=> L-Aspartate + Ammonia (R00485, EC 3.5.1.1). Catalysed by L-asparaginase: OHB01_05115, OHB01_12805.
* L-Aspartate <=> L-Asparagine. ATP + L-Aspartate + L-Glutamine + H2O <=> AMP + Diphosphate + L-Asparagine + L-Glutamate (R00578, EC 6.3.5.4). Catalysed by asparagine synthase (glutamine-hydrolysing): asnB (OHB01_04795).
* L-Aspartate => N6-(1,2-Dicarboxyethyl)-AMP. GTP + IMP + L-Aspartate <=> GDP + Orthophosphate + N6-(1,2-Dicarboxyethyl)-AMP (R01135, EC 6.3.4.4). Catalysed by adenylosuccinate synthase: OHB01_12200.
* N6-(1,2-Dicarboxyethyl)-AMP => Fumarate. N6-(1,2-Dicarboxyethyl)-AMP <=> Fumarate + AMP (R01083, EC 4.3.2.2). Catalysed by adenylosuccinate lyase: purB (OHB01_29065).
* L-Aspartate => N-Carbamoyl-L-aspartate. Carbamoyl phosphate + L-Aspartate <=> Orthophosphate + N-Carbamoyl-L-aspartate (R01397, EC 2.1.3.2). Catalysed by aspartate carbamoyltransferase catalytic subunit: OHB01_23870.
* L-Aspartate => N-(L-Arginino)succinate. ATP + L-Citrulline + L-Aspartate <=> AMP + Diphosphate + N-(L-Arginino)succinate (R01954, EC 6.3.4.5). Catalysed by argininosuccinate synthase: argG (OHB01_10365).
* N-(L-Arginino)succinate => Fumarate. N-(L-Arginino)succinate <=> Fumarate + L-Arginine (R01086, EC 4.3.2.1). Catalysed by argininosuccinate lyase: argH (OHB01_34925).

The pathway described above: Alanine, aspartate and glutamate metabolism - Microbispora hainanensis
KEGG pathway mhai00250
Class: Metabolism > Amino acid metabolism
